# Cysteine and methionine metabolism - Halorubrum salinarum
KEGG pathway hsai00270
Organism: Halorubrum salinarum (Prokaryotes > Archaea > Methanobacteriota > Halorubrum)
The steps and any description are KEGG's general ones. This genome's genes are matched to them by orthology.
Class: Metabolism > Amino acid metabolism

Cysteine and methionine are sulfur-containing amino acids. Cysteine is synthesized from serine through different pathways in different organism groups. In bacteria and plants, cysteine is converted from serine (via acetylserine) by transfer of hydrogen sulfide. In animals, methionine-derived homocysteine is used as sulfur source and its condensation product with serine (cystathionine) is converted to cysteine. Cysteine is metabolized to pyruvate in multiple routes. Methionine is an essential amino acid, which animals cannot synthesize. In bacteria and plants, methionine is synthesized from aspartate. S-Adenosylmethionine (SAM), synthesized from methionine and ATP, is a methyl group donor in many important transfer reactions including DNA methylation for regulation of gene expression. SAM may also be used to regenerate methionine in the methionine salvage pathway.

Methionine biosynthesis, aspartate => homoserine => methionine (module M00017, partly present):
Step 1: L-Aspartate => 4-Phospho-L-aspartate. ATP + L-Aspartate <=> ADP + 4-Phospho-L-aspartate (R00480, EC 2.7.2.4). Catalysed by aspartate kinase: HPS36_06850.
Step 2: 4-Phospho-L-aspartate => L-Aspartate 4-semialdehyde. L-Aspartate 4-semialdehyde + Orthophosphate + NADP+ <=> 4-Phospho-L-aspartate + NADPH + H+ (R02291, EC 1.2.1.11). Catalysed by aspartate-semialdehyde dehydrogenase: asd (HPS36_11450).
Step 3: L-Aspartate 4-semialdehyde <=> L-Homoserine. L-Homoserine + NAD+ <=> L-Aspartate 4-semialdehyde + NADH + H+ (R01773, EC 1.1.1.3). Catalysed by homoserine dehydrogenase: HPS36_05965. Alternatively: L-Homoserine + NADP+ <=> L-Aspartate 4-semialdehyde + NADPH + H+ (R01775, EC 1.1.1.3). Catalysed by homoserine dehydrogenase: HPS36_05965.
Step 4: L-Homoserine <=> O-Succinyl-L-homoserine. Succinyl-CoA + L-Homoserine <=> CoA + O-Succinyl-L-homoserine (R01777, EC 2.3.1.46). Catalysed by homoserine O-acetyltransferase/O-succinyltransferase: metX (HPS36_07915).
Step 5: O-Succinyl-L-homoserine => L-Cystathionine. Reaction R03260. No gene is listed for this step.
Step 6: From the product of step 3: L-Homoserine => O-Phospho-L-homoserine. ATP + L-Homoserine <=> ADP + O-Phospho-L-homoserine (R01771, EC 2.7.1.39). Catalysed by homoserine kinase: HPS36_10735.
Step 7: O-Phospho-L-homoserine => L-Cystathionine. Reaction R13363. No gene is listed for this step.
Step 8: L-Cystathionine => L-Homocysteine. Reaction R01286. No gene is listed for this step.
Step 9: L-Homocysteine => L-Methionine. 5-Methyltetrahydropteroyltri-L-glutamate + L-Homocysteine <=> Tetrahydropteroyltri-L-glutamate + L-Methionine (R04405, EC 2.1.1.14). Catalysed by 5-methyltetrahydropteroyltriglutamate--homocysteine methyltransferase: HPS36_09150, HPS36_09155.

Methionine degradation (module M00035, partly present):
Step 1: L-Methionine => S-Adenosyl-L-methionine. Orthophosphate + Diphosphate + S-Adenosyl-L-methionine <=> ATP + L-Methionine + H2O (R00177, EC 2.5.1.6). Catalysed by S-adenosylmethionine synthetase: HPS36_13355.
Step 2: S-Adenosyl-L-methionine => S-Adenosyl-L-homocysteine. S-Adenosyl-L-methionine + DNA cytosine <=> S-Adenosyl-L-homocysteine + 5-Methylcytosine in DNA (R04858, EC 2.1.1.37). Catalysed by DNA (cytosine-5)-methyltransferase 1: HPS36_06475.
Step 3: S-Adenosyl-L-homocysteine => L-Homocysteine. S-Adenosyl-L-homocysteine + H2O <=> Adenosine + L-Homocysteine (R00192, EC 3.13.2.1). Catalysed by adenosylhomocysteinase: HPS36_06445.
Step 4: L-Serine + L-Homocysteine => L-Cystathionine. Reaction R01290. No gene is listed for this step.

Further reactions:
  5'-Methylthioadenosine => S-Methyl-5-thio-D-ribose 1-phosphate. 5'-Methylthioadenosine + Orthophosphate <=> Adenine + S-Methyl-5-thio-D-ribose 1-phosphate (R01402, EC 2.4.2.28). Catalysed by 5'-methylthioadenosine phosphorylase: mtnP (HPS36_04285).
  L-Homocysteine => L-Cystathionine. O-Acetyl-L-serine + L-Homocysteine <=> L-Cystathionine + Acetate (R10305, EC 2.5.1.134). Catalysed by cystathionine beta-synthase (O-acetyl-L-serine): HPS36_14840.
  O-Acetyl-L-serine + Hydrogen sulfide => L-Cysteine. O-Acetyl-L-serine + Hydrogen sulfide <=> L-Cysteine + Acetate (R00897, EC 2.5.1.47). Catalysed by cysteine synthase: HPS36_13550.
  Methanethiol => L-Methionine. O-Acetyl-L-homoserine + Methanethiol <=> L-Methionine + Acetate (R00651, EC 2.5.1.49). Catalysed by O-acetylhomoserine (thiol)-lyase: HPS36_07495, HPS36_07920.
  5'-Methylthioadenosine => 5'-S-Methyl-5'-thioinosine. 5'-Methylthioadenosine + H2O <=> 5'-S-Methyl-5'-thioinosine + Ammonia (R09660, EC 3.5.4.31). Catalysed by 5-methylthioadenosine/S-adenosylhomocysteine deaminase: HPS36_06435, HPS36_09825.
  S-Inosyl-L-homocysteine => S-Adenosyl-L-homocysteine. S-Adenosyl-L-homocysteine + H2O <=> S-Inosyl-L-homocysteine + Ammonia (R00193, EC 3.5.4.28). Catalysed by 5-methylthioadenosine/S-adenosylhomocysteine deaminase: HPS36_06435, HPS36_09825.
  L-Homoserine => O-Acetyl-L-homoserine. Acetyl-CoA + L-Homoserine <=> CoA + O-Acetyl-L-homoserine (R01776, EC 2.3.1.31). Catalysed by homoserine O-acetyltransferase/O-succinyltransferase: metX.
  O-Acetyl-L-homoserine => L-Homocysteine. O-Acetyl-L-homoserine + Hydrogen sulfide <=> L-Homocysteine + Acetate (R01287, EC 2.5.1.49). Catalysed by O-acetylhomoserine (thiol)-lyase: HPS36_07495, HPS36_07920.
  O-Acetyl-L-homoserine => L-Homocysteine. O-Acetyl-L-homoserine + Thiosulfate + Thioredoxin + H+ <=> L-Homocysteine + Sulfite + Thioredoxin disulfide + Acetate (R02026). Catalysed by O-acetylhomoserine (thiol)-lyase: HPS36_07495, HPS36_07920.
  2-Oxobutanoate <=> (S)-2-Aminobutanoate. (S)-2-Aminobutanoate + 2-Oxoglutarate <=> 2-Oxobutanoate + L-Glutamate (R10991, EC 2.6.1.42). Catalysed by branched-chain amino acid aminotransferase: HPS36_03350, HPS36_05615.
  3-Sulfino-L-alanine => 3-Sulfinylpyruvate. 3-Sulfino-L-alanine + 2-Oxoglutarate <=> 3-Sulfinylpyruvate + L-Glutamate (R02619, EC 2.6.1.1). Catalysed by aspartate aminotransferase: HPS36_01520, HPS36_13345.
  Mercaptopyruvate => Pyruvate. Mercaptopyruvate + Thioredoxin <=> Hydrogen sulfide + Pyruvate + Thioredoxin disulfide (R03105, EC 2.8.1.2). Catalysed by thiosulfate/3-mercaptopyruvate sulfurtransferase: HPS36_00525, HPS36_12280, HPS36_15165.
  L-Cysteine <=> Mercaptopyruvate. L-Cysteine + 2-Oxoglutarate <=> Mercaptopyruvate + Glutamate (R00896, EC 2.6.1.1). Catalysed by aspartate aminotransferase: HPS36_01520, HPS36_13345.
  L-Cysteate <=> 3-Sulfopyruvate. L-Cysteate + 2-Oxoglutarate <=> 3-Sulfopyruvate + L-Glutamate (R02433, EC 2.6.1.1). Catalysed by aspartate aminotransferase: HPS36_01520, HPS36_13345.
  3-Phosphonooxypyruvate <=> 3-Phospho-D-glycerate. 3-Phospho-D-glycerate + NAD+ <=> 3-Phosphonooxypyruvate + NADH + H+ (R01513, EC 1.1.1.95). Catalysed by D-3-phosphoglycerate dehydrogenase / 2-oxoglutarate reductase: HPS36_04470, HPS36_07005.
  O-Phospho-L-serine => L-Cysteine. O-Phospho-L-serine + Hydrogen sulfide <=> L-Cysteine + Orthophosphate (R07274, EC 2.5.1.47). Catalysed by cysteine synthase: HPS36_13550.
  O-Acetyl-L-serine => S-Sulfo-L-cysteine. O-Acetyl-L-serine + Thiosulfate <=> S-Sulfo-L-cysteine + Acetate (R03132, EC 2.5.1.144). Catalysed by S-sulfo-L-cysteine synthase (O-acetyl-L-serine-dependent): HPS36_15140.
  (2R)-3-Sulfolactate <=> 3-Sulfopyruvate. (2R)-3-Sulfolactate + NAD+ <=> 3-Sulfopyruvate + NADH + H+ (R07136, EC 1.1.1.37). Catalysed by malate dehydrogenase: HPS36_07070.

Compounds on the reference map, across all species:
S-Adenosyl-L-methionine; S-Adenosyl-L-homocysteine; Pyruvate; L-Alanine; L-Aspartate; Glutathione; Sulfate; L-Serine; L-Methionine; Sulfite; L-Cysteine; 2-Oxobutanoate; L-Homocysteine; 5'-Methylthioadenosine; 3-Phospho-D-glycerate; L-Homoserine; Hydrogen sulfide; Methanethiol; L-Aspartate 4-semialdehyde; L-Cystine; L-Cysteate; 3-Sulfino-L-alanine; D-Cysteine; Mercaptopyruvate; O-Acetyl-L-serine; O-Phospho-L-serine; O-Acetyl-L-homoserine; O-Succinyl-L-homoserine; S-Adenosylmethioninamine; 4-Methylthio-2-oxobutanoic acid; 1-Aminocyclopropane-1-carboxylate; L-Homocystine; Thiocysteine; Dehydroalanine; L-Cystathionine; (S)-2-Aminobutanoate; L-Methionine S-oxide; 4-Phospho-L-aspartate; 5-Methylthio-D-ribose; N-Formylmethionine; 3-Phosphonooxypyruvate; S-Inosyl-L-homocysteine; S-Ribosyl-L-homocysteine; S-Methyl-5-thio-D-ribose 1-phosphate; S-Methyl-5-thio-D-ribulose 1-phosphate; Nicotianamine; Aminoacyl-L-methionine; S-Glutathionyl-L-cysteine; 3-Sulfinylpyruvate; 3-Sulfopyruvate; 3-Mercaptolactate; S-Sulfo-L-cysteine; Ethylene; 3-(Methylthio)propanoate; Sulfur dioxide; 1-Deoxy-D-xylulose 5-phosphate; HSO3-; (S)-3-Sulfolactate; (2R)-3-Sulfolactate; 1,2-Dihydroxy-5-(methylthio)pent-1-en-3-one; 2,3-Diketo-5-methylthiopentyl-1-phosphate; 2-Hydroxy-3-keto-5-methylthiopentenyl-1-phosphate; N-Acyl-L-homoserine lactone; 5'-S-Methyl-5'-thioinosine; gamma-L-Glutamyl-L-2-aminobutyrate; Ophthalmate; S-Methyl-1-thio-D-xylulose 5-phosphate

Related pathways:
  Glycolysis / Gluconeogenesis; Alanine, aspartate and glutamate metabolism; Glycine, serine and threonine metabolism; Valine, leucine and isoleucine biosynthesis; Taurine and hypotaurine metabolism; Glutathione metabolism; Pyruvate metabolism; Propanoate metabolism; Pantothenate and CoA biosynthesis; Terpenoid backbone biosynthesis; Sulfur metabolism
